Organism: Pseudoramibacter porci. Proteins placed by automatic annotation (unreviewed entries).

Sub-pathway: 5-aminolevulinate from L-glutamyl-tRNA(Glu)
Step 1 of 2: glutamyl-tRNA reductase (EC 1.2.1.70). Genes: hemA (FYJ52_08695, A0A7X2NH55)
  (S)-4-amino-5-oxopentanoate + tRNA(Glu) + NADP(+) = L-glutamyl-tRNA(Glu) + NADPH + H(+) [RHEA:12344]
Step 2 of 2: glutamate-1-semialdehyde 2,1-aminomutase (EC 5.4.3.8). Genes: hemL (FYJ52_08670, A0A7X2TAH8)
  (S)-4-amino-5-oxopentanoate = 5-aminolevulinate [RHEA:14265]

Sub-pathway: coproporphyrinogen-III from 5-aminolevulinate
Step 1 of 4: porphobilinogen synthase (EC 4.2.1.24). Genes: hemB (FYJ52_08675, A0A7X2TB58)
  2 5-aminolevulinate = porphobilinogen + 2 H2O + H(+) [RHEA:24064]

Pathway: protoporphyrin-IX biosynthesis (porphyrin-containing compound metabolism) in Pseudoramibacter porci.
